Erythritol degradation in Roseibium marinum

Class: Carbohydrate metabolism. Proteins placed by automatic annotation (unreviewed entries).

Member: L-erythrulose-1-phosphate isomerase (EC 5.3.1.33). Genes: tpiA (CLV41_107129, A0A2S3UQW4)
  L-erythrulose 1-phosphate = D-erythrulose 4-phosphate [RHEA:49588]
